Glutathione metabolism in Pandoraea sputorum
Subsystem of 93222.14 (emmamglass/ProbioticsAndWomensHealth), a genome-scale metabolic model of Pandoraea sputorum. It holds 12 reactions and 22 genes.
The model file names no subsystems; reactions are grouped by the subsystem or pathway that their identifiers have in BiGG, VMH, KEGG or MetaCyc, so a group may be only a fragment of its pathway.
The model names genes by KEGG entries, such as reh:H16_A0784. These are probably homologs, not this organism's own genes.

1. (5-Glutamyl)-peptide:amino-acid 5-glutamyltransferase, EC 2.3.2.2
   R-S-Glutathione + H2O ⇌ R-S-Cysteinylglycine + L-Glutamate  (cytosol)
   Genes: reh:H16_A0784 or pspu:NA29_23095 or pspu:NA29_23020

2. Gamma-Glutamylcysteine Synthetase, EC 6.3.2.2
   ATP + L-Glutamate + L-Cysteine → gamma-Glutamylcysteine + ADP + Phosphate + H+  (cytosol)
   Genes: pspu:NA29_13905 or fra:Francci3_2911 or pspu:NA29_06700 or hcv:FTV88_0636 or pspu:NA29_04225 or erd:G7062_03675

3. Glutathione Synthase, EC 6.3.2.3
   ATP + Glycine + gamma-Glutamylcysteine → ADP + Phosphate + GSH + H+  (cytosol)
   Genes: pspu:NA29_06710

4. GLUTATHIONE PEROXIDASE 6, EC 1.11.1.9
   H2O2 + 2 GSH → 2 H2O + Oxidized glutathione  (cytosol)
   Genes: pspu:NA29_24555 or pspu:NA29_22285 or magq:MGMAQ_1655

5. Glutathione Reductase (Nadph), EC 1.6.4.2, 1.8.1.7
   NADPH + H+ + Oxidized glutathione ⇌ NADP + 2 GSH  (cytosol)
   Genes: pspu:NA29_16870 or mzh:Mzhil_1631

6. Glutathione:L-Amino-Acid 5-Glutamyltransferase, EC 2.3.2.2
   L-Amino acid + GSH ⇌ (5-L-Glutamyl)-L-amino acid + Cys-Gly  (cytosol)
   Genes: reh:H16_A0784 or pspu:NA29_23095 or pspu:NA29_23020

7. L-cysteinylglycine dipeptidase, EC 3.4.11.1, 3.4.11.2, 3.4.11.23
   Cys-Gly + H2O ⇌ Glycine + L-Cysteine  (cytosol)
   Genes: pspu:NA29_11000 or pspu:NA29_22065

8. Cytosol Aminopeptidase, EC 3.4.11.1, 3.4.11.2, 3.4.11.23
   R-S-Cysteinylglycine + H2O ⇌ R-S-Alanine + Glycine  (cytosol)
   Genes: pspu:NA29_11000 or pspu:NA29_22065

9. Glutathione Gamma-Glutamylaminopeptidase, EC 2.3.2.2, 3.4.19.13
   H2O + GSH ⇌ L-Glutamate + Cys-Gly  (cytosol)
   Genes: reh:H16_A0784 or pspu:NA29_23095 or pspu:NA29_23020

10. 5-OXOPROLINASE-(ATP-HYDROLYSING)-RXN, EC 3.5.2.9
   5-Oxoproline + 2 H2O + ATP ⇌ ADP + Phosphate + L-Glutamate + H+  (cytosol)
   Genes: pspu:NA29_03230

11. Isocitrate Dehydrogenase (Nadp+), EC 1.1.1.42
   NADP + Isocitrate → NADPH + CO2 + 2-Oxoglutarate  (cytosol)
   Genes: pspu:NA29_11260 or pspu:NA29_24140

12. S-adenosylmethioninamine:cadaverine 3-aminopropyltransferase, EC 2.5.1.16
   Cadaverine + S-Adenosylmethioninamine ⇌ Aminopropylcadaverine + H+ + 5-Methylthioadenosine  (cytosol)
   Genes: pspu:NA29_01025 or cti:RALTA_A2142